Alanine, aspartate and glutamate metabolism in Drosophila grimshawi
Subsystem of Path2Models BMID000000141261, a genome-scale metabolic model of Drosophila grimshawi. It holds 30 reactions and 29 genes.
The model assigns no subsystems; reactions are grouped by the KEGG pathway of their KEGG reaction, so a group may be only a fragment of its pathway. Arrows are two-way because the pipeline did not curate directions.

reaction | equation | compartment | EC | gene rule | PMID
5-phosphoribosylamine:diphosphate phospho-alpha-D-ribosyltransferase (glutamate-amidating) | H2O + L-glutamine zwitterion + 5-phosphoribosyl diphosphate <-> diphosphate(3-) + 5-phosphonato-D-ribosylaminium(1-) + L-glutamate | intracellular | 2.4.2.14 | LOC6557486 or LOC6563686 | -
hydrogen-carbonate:L-glutamine amido-ligase (ADP-forming, carbamate-phosphorylating) | H2O + 2 ATP + L-glutamine zwitterion + bicarbonate <-> 2 H(+) + carbamoyl phosphate(2-) + 2 ADP + L-glutamate + phosphate | intracellular | 6.3.5.5 | rudimentary | -
carbamoyl-phosphate:L-aspartate carbamoyltransferase | H(+) + N-carbamoyl-L-aspartate(2-) + phosphate <-> carbamoyl phosphate(2-) + L-aspartate(1-) | intracellular | 2.1.3.2 | rudimentary | -
IMP:L-aspartate ligase (GDP-forming) | H(+) + IMP(2-) + L-aspartate(1-) + GTP <-> 2 H(+) + GDP(2-) + N(6)-(1,2-dicarboxylatoethyl)-AMP(4-) + phosphate | intracellular | 6.3.4.4 | Adss | -
N6-(1,2-dicarboxyethyl)AMP AMP-lyase (fumarate-forming) | AMP + fumarate(2-) <-> N(6)-(1,2-dicarboxylatoethyl)-AMP(4-) | intracellular | 4.3.2.2 | Adsl | -
L-aspartate:L-glutamine amido-ligase (AMP-forming) | H2O + ATP + L-glutamine zwitterion + L-aspartate(1-) <-> H(+) + diphosphate(3-) + AMP + L-asparagine zwitterion + L-glutamate | intracellular | 6.3.5.4 | LOC6558771 or LOC6557727 | -
L-aspartate:ammonia ligase (AMP-forming) | H(+) + diphosphate(3-) + AMP + L-asparagine zwitterion <-> NH4(+) + ATP + L-aspartate(1-) | intracellular | 6.3.1.1, 6.3.5.4 | LOC6558771 or LOC6557727 | -
L-Aspartate:2-oxoglutarate aminotransferase | oxaloacetate + L-glutamate <-> 2-oxoglutarate + L-aspartate(1-) | intracellular | 2.6.1.1 | Got1 or Got2 or LOC6566181 | -
L-Alanine:2-oxoglutarate aminotransferase | pyruvate + L-glutamate <-> 2-oxoglutarate + L-alanine zwitterion | intracellular | 2.6.1.2 | LOC6566181 or Agxt or LOC6557381 or Got1 or Got2 | -
L-Glutamate:NADP+ oxidoreductase (transaminating) | H(+) + 2-oxoglutarate + L-glutamine zwitterion + NADPH <-> NADP(+) + 2 L-glutamate | intracellular | 1.4.1.13 | LOC6557958 or Gdh or bb8 | -
L-glutamate:NAD+ oxidoreductase (transaminating) | H(+) + NADH(2-) + 2-oxoglutarate + L-glutamine zwitterion <-> NAD(+) + 2 L-glutamate | intracellular | 1.4.1.14 | LOC6557958 or Gdh or bb8 | -
L-glutamate:NAD+ oxidoreductase (deaminating) | H2O + NAD(+) + L-glutamate <-> H(+) + NADH(2-) + NH4(+) + 2-oxoglutarate | intracellular | 1.4.1.2, 1.4.1.3, 1.4.1.4 | Gdh or bb8 or LOC6557958 | -
L-Glutamate:NADP+ oxidoreductase (deaminating) | H2O + NADP(+) + L-glutamate <-> H(+) + NH4(+) + 2-oxoglutarate + NADPH | intracellular | 1.4.1.13, 1.4.1.2, 1.4.1.3, 1.4.1.4 | Gdh or bb8 or LOC6557958 | -
4-aminobutanoate:2-oxoglutarate aminotransferase | 4-oxobutanoate + L-glutamate <-> 4-aminobutanoate + 2-oxoglutarate | intracellular | 2.6.1.19 | Gabat | -
L-glutamate 1-carboxy-lyase (4-aminobutanoate-forming) | H(+) + L-glutamate <-> CO(2) + 4-aminobutanoate | intracellular | 4.1.1.15, 4.1.1.19 | black or Gad1 | -
4-aminobutyrate transaminase (pyruvate dependent) | 4-oxobutanoate + L-alanine zwitterion <-> 4-aminobutanoate + pyruvate | intracellular | 2.6.1.-, 2.6.1.96 | Gabat | -
L-Alanine:glyoxylate aminotransferase | pyruvate + glycine <-> L-alanine zwitterion + glyoxylate | intracellular | 2.6.1.44 | Agxt or LOC6557381 or LOC6566181 | -
L-Alanine:NAD+ oxidoreductase (deaminating) | H2O + L-alanine zwitterion + NAD(+) <-> H(+) + NADH(2-) + NH4(+) + pyruvate | intracellular | 1.4.1.1 | Agxt or LOC6557381 or LOC6566181 | -
(S)-1-pyrroline-5-carboxylate:NAD+ oxidoreductase | 2 H2O + (S)-1-pyrroline-5-carboxylate + NAD(+) <-> H(+) + NADH(2-) + L-glutamate | intracellular | 1.5.1.-, 1.5.1.12 | P5CDh1 | -
L-Glutamate:ammonia ligase (ADP-forming) | H(+) + L-glutamine zwitterion + ADP + phosphate <-> NH4(+) + ATP + L-glutamate | intracellular | 6.3.1.2 | Gs1 or Gs2 or GLS | -
L-Glutamine amidohydrolase | H2O + L-glutamine zwitterion <-> NH4(+) + L-glutamate | intracellular | 1.4.1.13, 1.4.7.1, 3.5.1.2, 3.5.1.38, 4.3.3.6, 6.3.5.4, 6.3.5.5 | GLS or Gs1 or Gs2 | -
(S)-1-pyrroline-5-carboxylate:NADP+ oxidoreductase | 2 H2O + (S)-1-pyrroline-5-carboxylate + NADP(+) <-> H(+) + NADPH + L-glutamate | intracellular | 1.5.1.12 | P5CDh1 | -
L-glutamine:D-fructose-6-phosphate isomerase (deaminating) | L-glutamine zwitterion + beta-D-fructofuranose 6-phosphate(2-) <-> 2-ammonio-2-deoxy-D-glucopyranose 6-phosphate(1-) + L-glutamate | intracellular | 2.6.1.16 | Gfat2 or LOC6567206 or Oscillin | -
2-oxosuccinamate amidohydrolase | H2O + 2-oxosuccinamate <-> NH4(+) + oxaloacetate | intracellular | 3.5.1.-, 3.5.1.3 | LOC6564374 | -
D-Aspartate:oxygen oxidoreductase (deaminating) | H2O + dioxygen + D-aspartate(1-) <-> NH4(+) + hydrogen peroxide + oxaloacetate | intracellular | 1.4.3.1, 1.4.3.15 | Dgri_GH24186 | -
2-oxoglutaramate amidohydrolase | H2O + 2-oxoglutaramate <-> NH4(+) + 2-oxoglutarate | intracellular | 3.5.1.-, 3.5.1.111, 3.5.1.3, 3.5.1.36 | LOC6564374 | -
L-Asparagine amidohydrolase | NH4(+) + L-aspartate(1-) <-> L-asparagine zwitterion + H2O | intracellular | 3.5.1.1, 3.5.1.38, 3.5.5.4 | LOC6558771 or LOC6557727 | -
L-alanine:oxaloacetate aminotransferase | pyruvate + L-aspartate(1-) <-> L-alanine zwitterion + oxaloacetate | intracellular | 2.6.1.12 | Agxt or LOC6557381 or LOC6566181 | -
L-Citrulline:L-aspartate ligase (AMP-forming) | H(+) + diphosphate(3-) + AMP + (N(omega)-L-arginino)succinate(1-) <-> L-citrulline zwitterion + ATP + L-aspartate(1-) | intracellular | 6.3.4.5 | Ass | -
2-(Nomega-L-arginino)succinate arginine-lyase (fumarate-forming) | L-argininium(1+) + fumarate(2-) <-> (N(omega)-L-arginino)succinate(1-) | intracellular | 4.3.2.1 | Argl | -